Organism: Lentinus tigrinus ALCF2SS1-6. Proteins placed by automatic annotation (unreviewed entries).

Sub-pathway: alpha-D-mannose 1-phosphate from D-fructose 6-phosphate
Step 1 of 2: mannose-6-phosphate isomerase (EC 5.3.1.8). Genes: L227DRAFT_493850 (A0A5C2SQM0)
  D-mannose 6-phosphate = D-fructose 6-phosphate [RHEA:12356]
Step 2 of 2: phosphomannomutase (EC 5.4.2.8). Genes: L227DRAFT_571839 (A0A5C2SLU4)
  alpha-D-mannose 1-phosphate = D-mannose 6-phosphate [RHEA:11140]

Not placed at a step:
Other members. Genes: L227DRAFT_546839 (A0A5C2SBE6)

Pathway: GDP-alpha-D-mannose biosynthesis (nucleotide-sugar biosynthesis) in Lentinus tigrinus ALCF2SS1-6.
